Selenocompound metabolism - Enterobacter pseudoroggenkampii
KEGG pathway epu00450
Organism: Enterobacter pseudoroggenkampii (Prokaryotes > Bacteria > Enterobacteria > Enterobacter)
Genes are placed on KEGG's reference pathway by orthology. The organism may not use every step.
Class: Metabolism > Metabolism of other amino acids

## Reactions
L-Selenocysteine => L-Alanine + Hydrogen selenide. L-Selenocysteine + Reduced acceptor <=> Hydrogen selenide + L-Alanine + Acceptor (R03599, EC 4.4.1.16). Catalysed by cysteine desulfurase / selenocysteine lyase: sufS (QVH39_09600).
Hydrogen selenide => Selenophosphoric acid. ATP + Hydrogen selenide + H2O <=> AMP + Selenophosphoric acid + Orthophosphate (R03595, EC 2.7.9.3). Catalysed by selenide, water dikinase: selD (QVH39_09110).
L-Seryl-tRNA(Sec) + Selenophosphoric acid => L-Selenocysteinyl-tRNA(Sec). L-Seryl-tRNA(Sec) + Selenophosphoric acid <=> L-Selenocysteinyl-tRNA(Sec) + Orthophosphate (R08219, EC 2.9.1.1). Catalysed by L-seryl-tRNA(Ser) seleniumtransferase: selA (QVH39_00690), QVH39_02430.
Selenate => Adenylyl selenate. ATP + Selenate <=> Diphosphate + Adenylyl selenate (R04929, EC 2.7.7.4). Catalysed by sulfate adenylyltransferase subunit 1: cysN (QVH39_18535); sulfate adenylyltransferase subunit 2: cysD (QVH39_18540).
Se-Methyl-L-selenocysteine => Methaneselenol. Se-Methyl-L-selenocysteine + H2O <=> Pyruvate + Ammonia + Methaneselenol (R09366, EC 4.4.1.1). Catalysed by cystathionine gamma-lyase: QVH39_09625.
L-Selenocysteine => L-Selenocystathionine. O-Phosphorylhomoserine + L-Selenocysteine <=> L-Selenocystathionine + Orthophosphate (R04944, EC 2.5.1.48). Catalysed by cystathionine gamma-synthase: metB (QVH39_22630).
L-Selenocystathionine => Selenohomocysteine. L-Selenocystathionine + H2O <=> Selenohomocysteine + Ammonia + Pyruvate (R04941, EC 4.4.1.13). Catalysed by cysteine-S-conjugate beta-lyase: metC (QVH39_19570); cysteine-S-conjugate beta-lyase: QVH39_09930.
Selenohomocysteine => L-Selenomethionine. Selenohomocysteine + 5-Methyltetrahydropteroyltri-L-glutamate <=> L-Selenomethionine + Tetrahydropteroyltri-L-glutamate (R09365, EC 2.1.1.13, 2.1.1.14). Catalysed by 5-methyltetrahydrofolate--homocysteine methyltransferase: metH (QVH39_01185); 5-methyltetrahydropteroyltriglutamate--homocysteine methyltransferase: metE (QVH39_22205), QVH39_10940.
L-Selenomethionine => Methaneselenol. L-Selenomethionine + H2O <=> Methaneselenol + Ammonia + 2-Oxobutanoate (R04770, EC 4.4.1.1). Catalysed by cystathionine gamma-lyase: QVH39_09625.
L-Selenomethionine => Selenomethionyl-tRNA(Met). ATP + L-Selenomethionine + tRNA(Met) <=> AMP + Diphosphate + Selenomethionyl-tRNA(Met) (R04773, EC 6.1.1.10). Catalysed by methionyl-tRNA synthetase: metG (QVH39_15520).
L-Selenocysteine => L-Selenocystathionine. O-Succinyl-L-homoserine + L-Selenocysteine <=> L-Selenocystathionine + Succinate (R04946, EC 2.5.1.48). Catalysed by cystathionine gamma-synthase: metB.
Selenate => Selenite. Selenite + H2O + Ferricytochrome c <=> Selenate + Ferrocytochrome c (R07229, EC 1.97.1.9). Catalysed by Tat-targeted selenate reductase subunit YnfE: QVH39_10425.
Selenite => Hydrogen selenide. Hydrogen selenide + 3 NADP+ + 3 H2O <=> Selenite + 3 NADPH + 5 H+ (R03596, EC 1.8.1.9). Catalysed by thioredoxin reductase (NADPH): trxB (QVH39_07410).
Methylselenic acid => Methaneselenol. 2 NADPH + 2 H+ + Methylselenic acid <=> 2 NADP+ + 2 H2O + Methaneselenol (R09372, EC 1.8.1.9). Catalysed by thioredoxin reductase (NADPH): trxB.
